AGORA2 Odoribacter splanchnicus ERR2230125: Vitamin B2 metabolism
Organism: Odoribacter splanchnicus ERR2230125
12 reactions and 12 genes.
Reactions are grouped by the subsystem they have in other AGORA2 strains.

reaction | equation | compartment | EC | gene rule | PMID
3,4-Dihydroxy-2-butanone-4-phosphate synthase | D-ribulose 5-phosphate(2-) -> 3,4-dihydroxy-2-butanone 4-phosphate + Formate + H+ | cytoplasm | 4.1.99.12 | ERR2230125.contigs.RAST.CDS.148 and ERR2230125.contigs.RAST.CDS.148 | -
riboflavin synthase | 4-(1-D-Ribitylamino)-5-aminouracil + 3,4-dihydroxy-2-butanone 4-phosphate -> 6,7-Dimethyl-8-(1-D-ribityl)lumazine + 2 H2O + phosphate | cytoplasm | 2.5.1.9 | ERR2230125.contigs.RAST.CDS.147 | -
riboflavin synthase | 2 6,7-Dimethyl-8-(1-D-ribityl)lumazine -> 4-(1-D-Ribitylamino)-5-aminouracil + Riboflavin | cytoplasm | 2.5.1.9 | ERR2230125.contigs.RAST.CDS.149 | -
Riboflavin Kinase | ATP + Riboflavin -> ADP + FMN + H+ | cytoplasm | 2.7.1.26 | ERR2230125.contigs.RAST.CDS.1125 and ERR2230125.contigs.RAST.CDS.1125 | -
FMN Adenylyltransferase | ATP + FMN + H+ -> FAD + Diphosphate | cytoplasm | 2.7.7.2 | ERR2230125.contigs.RAST.CDS.1125 and ERR2230125.contigs.RAST.CDS.1125 | -
Ferroxidase | 4 Fe2+ + 4 H+ + O2 -> 4 Fe3+ + 2 H2O | cytoplasm | 1.16.3.1 | ERR2230125.contigs.RAST.CDS.1608 or ERR2230125.contigs.RAST.CDS.4041 | -
GTP cyclohydrolase II | GTP + 3 H2O -> 2,5-Diamino-6-hydroxy-4-(5-phosphoribosylamino)-pyrimidine + Formate + 2 H+ + Diphosphate | cytoplasm | 3.5.4.25 | ERR2230125.contigs.RAST.CDS.148 | -
diaminohydroxyphosphoribosylaminopyrimidine deaminase | 2,5-Diamino-6-hydroxy-4-(5-phosphoribosylamino)-pyrimidine + H2O + H+ -> 5-Amino-6-(5-phosphoribosylamino)uracil + Ammonium | cytoplasm | 3.5.4.26 | ERR2230125.contigs.RAST.CDS.150 and ERR2230125.contigs.RAST.CDS.150 | -
5-amino-6-(5-phosphoribosylamino)uracil reductase | 5-Amino-6-(5-phosphoribosylamino)uracil + H+ + NADPH -> 5-Amino-6-(5-phosphoribitylamino)uracil + NADP+ | cytoplasm | 1.1.1.193 | ERR2230125.contigs.RAST.CDS.150 | -
pyrimidine phosphatase | 5-Amino-6-(5-phosphoribitylamino)uracil + H2O -> 4-(1-D-Ribitylamino)-5-aminouracil + phosphate | cytoplasm | 3.1.3.- | - | -
GTP diphosphokinase | ATP + GTP -> AMP + Guanosine 3-diphosphate 5-triphosphate + H+ | cytoplasm | 2.7.6.5 | ERR2230125.contigs.RAST.CDS.2828 or ERR2230125.contigs.RAST.CDS.3284 | -
5-Nucleotidase (dTMP) | H2O + NMN -> phosphate + N-Ribosylnicotinamide | cytoplasm | 3.1.3.35, 3.1.3.5, 3.1.3.89 | ERR2230125.contigs.RAST.CDS.2521 or ERR2230125.contigs.RAST.CDS.3115 or ERR2230125.contigs.RAST.CDS.1707 | -

Genes: ERR2230125.contigs.RAST.CDS.150, ERR2230125.contigs.RAST.CDS.148, ERR2230125.contigs.RAST.CDS.1608, ERR2230125.contigs.RAST.CDS.4041, ERR2230125.contigs.RAST.CDS.1125, ERR2230125.contigs.RAST.CDS.2828, ERR2230125.contigs.RAST.CDS.3284, ERR2230125.contigs.RAST.CDS.2521, ERR2230125.contigs.RAST.CDS.3115, ERR2230125.contigs.RAST.CDS.1707, ERR2230125.contigs.RAST.CDS.147, ERR2230125.contigs.RAST.CDS.149